Organism: Miscanthus sinensis
Source: MapMan bin assignment (PLAZA 5.0)

Genes assigned to this bin (4):
Misin05G234300, Misin05G234900, Misin07G086900, Misin08G087500

MapMan bin: Solute transport > carrier-mediated transport > MFS superfamily > ATP:ADP antiporter (NTT)
Identifier: 24.2.2.14
Parent bin: Solute transport > carrier-mediated transport > MFS superfamily
